Path2Models BMID000000141315: Glycolysis / Gluconeogenesis
Organism: Trichomonas vaginalis G3
37 reactions and 40 genes.
The model assigns no subsystems; reactions are grouped by the KEGG pathway of their KEGG reaction, so a group may be only a fragment of its pathway. Arrows are two-way because the pipeline did not curate directions.

reaction | equation | compartment | EC | gene rule | PMID
MNXR2184_i: D-fructose-1,6-bisphosphate D-glyceraldehyde-3-phosphate-lyase (glycerone-phosphate-forming) | D-fructofuranose 1,6-bisphosphate(4-) ⇌ D-glyceraldehyde 3-phosphate + glycerone phosphate | intracellular | 4.1.2.13 | TVAG_043060 or TVAG_043070 or TVAG_043170 or TVAG_300000 or TVAG_345360 or TVAG_363390 | -
MNXR5115_i: D-glyceraldehyde-3-phosphate aldose-ketose-isomerase | glycerone phosphate ⇌ D-glyceraldehyde 3-phosphate | intracellular | 5.3.1.1 | TVAG_096350 or TVAG_497370 | -
MNXR649_i: Ethanol:NADP+ oxidoreductase | H(+) + NADPH + acetaldehyde ⇌ ethanol + NADP(+) | intracellular | 1.1.1.1, 1.1.1.184, 1.1.1.191, 1.1.1.2, 1.1.1.21, 1.1.1.215, 1.1.1.263, 1.1.1.265, 1.1.1.283, 1.1.1.71, 1.1.1.72, 1.1.1.79, 1.1.1.91 | TVAG_344880 | -
MNXR648_i: ethanol:NAD+ oxidoreductase | H(+) + NADH(2-) + acetaldehyde ⇌ ethanol + NAD(+) | intracellular | 1.1.1.1, 1.1.1.6, 1.1.1.71, 1.1.1.78 | TVAG_344880 | -
MNXR59803_i: ethanol:cytochrome c oxidoreductase | 2 H(+) + 2 ferrocytochrome c + acetaldehyde ⇌ 2 ferricytochrome c + ethanol | intracellular | 1.1.2.8 | TVAG_344880 | -
MNXR61040_i: ethanol:cytochrome c oxidoreductase | 2 H(+) + 2 a reduced cytochrome cL + acetaldehyde ⇌ ethanol + 2 Cytochrome cL | intracellular | 1.1.2.7 | TVAG_344880 | -
MNXR657_i: Acetaldehyde:NAD+ oxidoreductase | H2O + acetaldehyde + NAD(+) ⇌ 2 H(+) + NADH(2-) + acetate | intracellular | 1.17.1.4, 1.2.1.18, 1.2.1.19, 1.2.1.21, 1.2.1.22, 1.2.1.24, 1.2.1.28, 1.2.1.3, 1.2.1.31, 1.2.1.32, 1.2.1.36, 1.2.1.39, 1.2.1.41, 1.2.1.46, 1.2.1.47, 1.2.1.48, 1.2.1.5, 1.2.1.69, 1.2.1.8, 1.5.1.12 | TVAG_346790 | -
MNXR453_i: Acetate:CoA ligase (AMP-forming) | diphosphate(3-) + AMP + acetyl-CoA(4-) ⇌ CoA + acetate + ATP | intracellular | 6.2.1.1 | TVAG_005950 | -
MNXR658_i: Acetaldehyde:NADP+ oxidoreductase | H2O + NADP(+) + acetaldehyde ⇌ 2 H(+) + acetate + NADPH | intracellular | 1.2.1.3, 1.2.1.4, 1.2.1.5 | TVAG_346790 | -
MNXR9724_i: Acetate:CoA ligase (ADP-forming) | CoA + acetate + ATP ⇌ acetyl-CoA(4-) + ADP + phosphate | intracellular | 6.2.1.13 | TVAG_005950 | -
MNXR56605_i: pyruvate:ferredoxin 2-oxidoreductase (CoA-acetylating) | H(+) + CO(2) + reduced ferredoxin + acetyl-CoA(4-) ⇌ CoA + oxidized ferredoxin + pyruvate | intracellular | 1.2.7.-, 1.2.7.1 | TVAG_272760 | -
MNXR4545_i: ATP:pyruvate 2-O-phosphotransferase | pyruvate + ATP ⇌ H(+) + ADP + phosphoenolpyruvate | intracellular | 2.7.1.40 | TVAG_373720 or TVAG_293370 or TVAG_341380 or TVAG_498410 | -
MNXR1898_i: 2-phospho-D-glycerate hydro-lyase (phosphoenolpyruvate-forming) | H2O + phosphoenolpyruvate ⇌ 2-phospho-D-glycerate | intracellular | 4.2.1.11 | TVAG_043500 or TVAG_282090 or TVAG_329460 or TVAG_358110 or TVAG_464170 | -
MNXR4195_i: 2-Phospho-D-glycerate 2,3-phosphomutase | 3-phospho-D-glycerate ⇌ 2-phospho-D-glycerate | intracellular | 5.4.2.1, 5.4.2.4 | TVAG_113710 or TVAG_188600 or TVAG_209020 or TVAG_212740 | -
MNXR55831_i: GTP:oxaloacetate carboxy-lyase (adding GTP;phosphoenolpyruvate-forming) | H(+) + oxaloacetate + GTP ⇌ CO(2) + GDP(2-) + phosphoenolpyruvate | intracellular | 4.1.1.32 | TVAG_139300 or TVAG_213710 or TVAG_310250 or TVAG_479540 | -
MNXR57656_i: ITP:oxaloacetate carboxy-lyase (adding ITP; phosphoenolpyruvate-forming) | H(+) + CO(2) + phosphoenolpyruvate + IDP ⇌ ITP(3-) + oxaloacetate | intracellular | 4.1.1.32, 4.1.1.49 | TVAG_139300 or TVAG_213710 or TVAG_310250 or TVAG_479540 | -
MNXR4383_i: ATP:oxaloacetate carboxy-lyase (transphosphorylating;phosphoenolpyruvate-forming) | CO(2) + ADP + phosphoenolpyruvate ⇌ ATP + oxaloacetate | intracellular | 4.1.1.49 | TVAG_139300 or TVAG_213710 or TVAG_310250 or TVAG_479540 | -
MNXR59103_i: pyruvate:thiamin diphosphate acetaldehydetransferase (decarboxylating) | H(+) + H(+) + pyruvate + Thiamine diphosphate ⇌ CO(2) + 2-Hydroxyethyl-ThPP | intracellular | 1.2.4.1, 2.2.1.6, 4.1.1.1 | TVAG_272760 | -
MNXR59470_i: R03270 | H(+) + [Dihydrolipoyllysine-residue acetyltransferase] S-acetyldihydrolipoyllysine + Thiamine diphosphate ⇌ 2-Hydroxyethyl-ThPP + Enzyme N6-(lipoyl)lysine | intracellular | 1.2.4.1 | TVAG_272760 | -
MNXR60456_i: enzyme N6-(dihydrolipoyl)lysine:NAD+ oxidoreductase | H(+) + NADH(2-) + Enzyme N6-(lipoyl)lysine ⇌ dihydrolipoylprotein + NAD(+) | intracellular | 1.8.1.4 | TVAG_272760 | -
MNXR15075_i: acetyl-CoA:enzyme N6-(dihydrolipoyl)lysine S-acetyltransferase | dihydrolipoylprotein + acetyl-CoA(4-) ⇌ CoA + [Dihydrolipoyllysine-residue acetyltransferase] S-acetyldihydrolipoyllysine | intracellular | 2.3.1.12 | TVAG_272760 | -
MNXR39694_i: ATP:D-fructose-6-phosphate 1-phosphotransferase | H(+) + D-fructofuranose 1,6-bisphosphate(4-) + ADP ⇌ ATP + beta-D-fructofuranose 6-phosphate(2-) | intracellular | 2.7.1.11 | TVAG_263690 or TVAG_293770 | -
MNXR35757_i: alpha-D-Glucose 6-phosphate ketol-isomerase | beta-D-fructofuranose 6-phosphate(2-) ⇌ alpha-D-glucose 6-phosphate(2-) | intracellular | 5.3.1.9 | TVAG_061930 or TVAG_389760 | -
MNXR34277_i: alpha-D-Glucose 1-phosphate 1,6-phosphomutase | alpha-D-glucose 6-phosphate(2-) ⇌ alpha-D-glucose 1-phosphate(2-) | intracellular | 5.4.2.10, 5.4.2.2, 5.4.2.5, 5.4.2.6, 5.4.2.8 | TVAG_054830 or TVAG_205910 or TVAG_405900 | -
MNXR6501_i: alpha-D-Glucose 6-phosphate ketol-isomerase | alpha-D-glucose 6-phosphate(2-) ⇌ beta-D-glucose 6-phosphate(2-) | intracellular | 5.1.3.15, 5.3.1.9 | TVAG_061930 or TVAG_389760 | -
MNXR31472_i: D-glucose-6-phosphate aldose-ketose-isomerase | beta-D-fructofuranose 6-phosphate(2-) ⇌ beta-D-glucose 6-phosphate(2-) | intracellular | 5.3.1.9 | TVAG_061930 or TVAG_389760 | -
MNXR5673_i: ATP:beta-D-glucose 6-phosphotransferase | H(+) + beta-D-glucose 6-phosphate(2-) + ADP ⇌ beta-D-glucose + ATP | intracellular | 2.7.1.1, 2.7.1.2 | TVAG_397250 | -
MNXR6549_i: D-glucose 1-epimerase | beta-D-glucose ⇌ alpha-D-glucose | intracellular | 5.1.3.3 | TVAG_123260 | -
MNXR14890_i: ATP:alpha-D-glucose 6-phosphotransferase | H(+) + alpha-D-glucose 6-phosphate(2-) + ADP ⇌ ATP + alpha-D-glucose | intracellular | 2.7.1.1, 2.7.1.2 | TVAG_397250 | -
MNXR14892_i: alpha-D-Glucose 6-phosphate phosphohydrolase | H2O + alpha-D-glucose 6-phosphate(2-) ⇌ phosphate + alpha-D-glucose | intracellular | 3.1.3.9 | TVAG_397250 | -
MNXR14977_i: Polyphosphate:D-glucose 6-phosphotransferase | an oligophosphate + alpha-D-glucose ⇌ an oligophosphate + alpha-D-glucose 6-phosphate(2-) | intracellular | 2.7.1.63 | TVAG_397250 | -
MNXR14975_i: Polyphosphate:D-glucose 6-phosphotransferase | beta-D-glucose + an oligophosphate ⇌ an oligophosphate + beta-D-glucose 6-phosphate(2-) | intracellular | 2.7.1.63 | TVAG_397250 | -
MNXR18585_i: ADP:D-glucose 6-phosphotransferase | H(+) + AMP + beta-D-glucose 6-phosphate(2-) ⇌ beta-D-glucose + ADP | intracellular | 2.7.1.147 | TVAG_397250 | -
MNXR18584_i: ADP:D-glucose 6-phosphotransferase | H(+) + AMP + alpha-D-glucose 6-phosphate(2-) ⇌ ADP + alpha-D-glucose | intracellular | 2.7.1.147 | TVAG_397250 | -
MNXR39683_i: D-Fructose-1,6-bisphosphate 1-phosphohydrolase | H2O + D-fructofuranose 1,6-bisphosphate(4-) ⇌ beta-D-fructofuranose 6-phosphate(2-) + phosphate | intracellular | 3.1.3.11 | TVAG_263690 or TVAG_293770 | -
MNXR39702_i: ADP:D-fructose-6-phosphate 1-phosphotransferase | H(+) + AMP + D-fructofuranose 1,6-bisphosphate(4-) ⇌ ADP + beta-D-fructofuranose 6-phosphate(2-) | intracellular | 2.7.1.146 | TVAG_263690 or TVAG_293770 | -
MNXR4189_i: ATP:3-phospho-D-glycerate 1-phosphotransferase | 3-phosphonato-D-glyceroyl phosphate(4-) + ADP ⇌ 3-phospho-D-glycerate + ATP | intracellular | 2.7.2.3 | TVAG_268050 or TVAG_383940 | -

Genes: TVAG_043060, TVAG_043070, TVAG_043170, TVAG_300000, TVAG_345360, TVAG_363390, TVAG_346790, TVAG_344880, TVAG_373720, TVAG_293370, TVAG_341380, TVAG_498410, TVAG_043500, TVAG_282090, TVAG_329460, TVAG_358110, TVAG_464170, TVAG_113710, TVAG_188600, TVAG_209020, TVAG_212740, TVAG_096350, TVAG_497370, TVAG_263690, TVAG_293770, TVAG_061930, TVAG_389760, TVAG_054830, TVAG_205910, TVAG_405900, TVAG_397250, TVAG_123260, TVAG_272760, TVAG_268050, TVAG_383940, TVAG_139300, TVAG_213710, TVAG_310250, TVAG_479540, TVAG_005950